UMP biosynthesis via de novo pathway in Orbilia oligospora ATCC 24927

Class: Pyrimidine metabolism. Proteins placed by automatic annotation (unreviewed entries).

Sub-pathway: (S)-dihydroorotate from bicarbonate
Step 2 of 3: aspartate carbamoyltransferase (EC 2.1.3.2); carbamoyl-phosphate synthase (glutamine-hydrolyzing) (EC 6.3.5.5); carbamoyl-phosphate synthase (ammonia) (EC 6.3.4.16); glutaminase (EC 3.5.1.2). Genes: AOL_s00004g546 (G1WZ35)
  carbamoyl phosphate + L-aspartate = N-carbamoyl-L-aspartate + phosphate + H(+) [RHEA:20013]
  hydrogencarbonate + L-glutamine + 2 ATP + H2O = carbamoyl phosphate + L-glutamate + 2 ADP + phosphate + 2 H(+) [RHEA:18633]
  hydrogencarbonate + NH4(+) + 2 ATP = carbamoyl phosphate + 2 ADP + phosphate + 2 H(+) [RHEA:18029]
  L-glutamine + H2O = L-glutamate + NH4(+) [RHEA:15889]

Sub-pathway: UMP from orotate
Step 1 of 2: orotate phosphoribosyltransferase (EC 2.4.2.10). Genes: AOL_s00076g270 (G1X9G3)
  orotidine 5'-phosphate + diphosphate = orotate + 5-phospho-alpha-D-ribose 1-diphosphate [RHEA:10380]
Step 2 of 2: orotidine-5'-phosphate decarboxylase (EC 4.1.1.23). Genes: AOL_s00109g84 (G1XK55)
  orotidine 5'-phosphate + H(+) = UMP + CO2 [RHEA:11596]

Not placed at a step:
Member: dihydroorotate oxidase (fumarate) (EC 1.3.98.1). Genes: AOL_s00215g297 (G1XU18)
  (S)-dihydroorotate + fumarate = orotate + succinate [RHEA:30059]
Other members. Genes: AOL_s00173g218 (G1XP50)
